Amino acid metabolism > degradation > threonine
Malus domestica, MapMan bin assignment (PLAZA 5.0)

Identifier: 4.2.5
Parent bin: Amino acid metabolism > degradation
Child terms with annotated genes: Amino acid metabolism > degradation > threonine > threonine aldolase (1); Amino acid metabolism > degradation > threonine > threonine dehydratase (2)

Amino acid metabolism > degradation > threonine > threonine aldolase (1):
MD12G1246700

Amino acid metabolism > degradation > threonine > threonine dehydratase (2):
MD11G1153900, MD12G1101800
